Organism: Rhodotorula toruloides. Proteins placed by automatic annotation (unreviewed entries).

Sub-pathway: 5-amino-1-(5-phospho-D-ribosyl)imidazole from N(2)-formyl-N(1)-(5-phospho-D-ribosyl)glycinamide
Step 1 of 2: phosphoribosylformylglycinamidine synthase (EC 6.3.5.3). Genes: FGENESH: predicted gene_6.483 (BN2166_0035610, A0A0K3CGM3)
  N(2)-formyl-N(1)-(5-phospho-beta-D-ribosyl)glycinamide + L-glutamine + ATP + H2O = 2-formamido-N(1)-(5-O-phospho-beta-D-ribosyl)acetamidine + L-glutamate + ADP + phosphate + H(+) [RHEA:17129]
Step 2 of 2: phosphoribosylformylglycinamidine cyclo-ligase (EC 6.3.3.1); phosphoribosylamine--glycine ligase (EC 6.3.4.13). Genes: FGENESH: predicted gene_5.449 (BN2166_0029040, A0A0K3CDP7)
  2-formamido-N(1)-(5-O-phospho-beta-D-ribosyl)acetamidine + ATP = 5-amino-1-(5-phospho-beta-D-ribosyl)imidazole + ADP + phosphate + H(+) [RHEA:23032]
  5-phospho-beta-D-ribosylamine + glycine + ATP = N(1)-(5-phospho-beta-D-ribosyl)glycinamide + ADP + phosphate + H(+) [RHEA:17453]

Sub-pathway: 5-amino-1-(5-phospho-D-ribosyl)imidazole-4-carboxylate from 5-amino-1-(5-phospho-D-ribosyl)imidazole (carboxylase route)
Step 1 of 1: phosphoribosylaminoimidazole carboxylase (EC 4.1.1.21). Genes: FGENESH: predicted gene_2.198 (BN2166_0010290, A0A0K3C8H4)
  5-amino-1-(5-phospho-D-ribosyl)imidazole-4-carboxylate + H(+) = 5-amino-1-(5-phospho-beta-D-ribosyl)imidazole + CO2 [RHEA:10792]

Sub-pathway: 5-amino-1-(5-phospho-D-ribosyl)imidazole-4-carboxamide from 5-amino-1-(5-phospho-D-ribosyl)imidazole-4-carboxylate
Step 2 of 2: adenylosuccinate lyase (EC 4.3.2.2). Genes: FGENESH: predicted gene_8.100 (BN2166_0042450, A0A0K3CFA3)
  (2S)-2-[5-amino-1-(5-phospho-beta-D-ribosyl)imidazole-4-carboxamido]succinate = 5-amino-1-(5-phospho-beta-D-ribosyl)imidazole-4-carboxamide + fumarate [RHEA:23920]
  N(6)-(1,2-dicarboxyethyl)-AMP = fumarate + AMP [RHEA:16853]

Sub-pathway: N(1)-(5-phospho-D-ribosyl)glycinamide from 5-phospho-alpha-D-ribose 1-diphosphate
Step 1 of 2: amidophosphoribosyltransferase (EC 2.4.2.14). Genes: FGENESH: predicted gene_7.184 (BN2166_0037990, A0A0K3CG77)
  5-phospho-beta-D-ribosylamine + L-glutamate + diphosphate = 5-phospho-alpha-D-ribose 1-diphosphate + L-glutamine + H2O [RHEA:14905]

Not placed at a step:
Other members. Genes: FGENESH: predicted gene_1.763 (BN2166_0007630, A0A0K3C8G2), FGENESH: predicted gene_2.450 (BN2166_0012810, A0A0K3CA69)

Pathway: IMP biosynthesis via de novo pathway (purine metabolism) in Rhodotorula toruloides.
